AGORA2 Cedecea davisae DSM 4568: Glycine, serine, alanine, and threonine metabolism
Organism: Cedecea davisae DSM 4568
26 reactions and 34 genes.

1. Aminoacetone:Oxygen Oxidoreductase (Deaminating) (Flavin-Containing) (AACTOOR), EC 1.4.3.21, 1.4.3.4, 1.4.3.6
   ammonioacetone + H2O + O2 → Hydrogen peroxide + methylglyoxal + Ammonium  (cytosol)
   Genes: g.32230.CDS.2214

2. aspartate kinase, irreversible (ASPKi)
   L-aspartate + ATP → 4-Phospho-L-aspartate + ADP  (cytosol)
   Genes: 566551.4.40.peg or 566551.4.431.peg or 566551.4.4376.peg

3. aspartate-semialdehyde dehydrogenase (ASAD), EC 1.2.1.11
   L-Aspartate 4-semialdehyde + NADP+ + phosphate ⇌ 4-Phospho-L-aspartate + H+ + NADPH  (cytosol)
   Genes: 566551.4.4010_2.peg

4. choline dehydrogenase (CHOLD), EC 1.1.1.-, 1.1.1.1
   Choline + NAD+ → betaine aldehyde + H+ + NADH  (cytosol)
   Genes: g.32230.CDS.1381 or (g.32230.CDS.2904 or g.32230.CDS.3261 or g.32230.CDS.3753)

5. betaine-aldehyde dehydrogenase (BETALDHx), EC 1.2.1.8
   betaine aldehyde + H2O + NAD+ → glycine betaine + 2 H+ + NADH  (cytosol)
   Genes: g.32230.CDS.1169

6. betaine-aldehyde dehydrogenase (BETALDHy), EC 1.2.1.8
   betaine aldehyde + H2O + NADP+ → glycine betaine + 2 H+ + NADPH  (cytosol)
   Genes: g.32230.CDS.1169

7. homoserine dehydrogenase (NADH) (HSDx), EC 1.1.1.3
   L-homoserine + NAD+ ⇌ L-Aspartate 4-semialdehyde + H+ + NADH  (cytosol)
   Genes: 566551.4.431_1.peg or 566551.4.4376_1.peg

8. homoserine dehydrogenase (NADPH) (HSDy), EC 1.1.1.3
   L-homoserine + NADP+ ⇌ L-Aspartate 4-semialdehyde + H+ + NADPH  (cytosol)
   Genes: 566551.4.431.peg or 566551.4.4376.peg

9. homoserine kinase (HSK), EC 2.7.1.39
   ATP + L-homoserine → ADP + H+ + O-phosphonato-L-homoserine(2-)  (cytosol)
   Genes: 566551.4.432_6.peg

10. Threonine Synthase (THRS), EC 4.2.3.1
   H2O + O-phosphonato-L-homoserine(2-) → phosphate + L-threonine  (cytosol)
   Genes: 566551.4.433.peg

11. Threonine aldolase (THRAi)
   L-threonine → Acetaldehyde + Glycine  (cytosol)
   Genes: 566551.4.1166.peg

12. glycine-cleavage complex (GCCa), EC 1.4.4.2
   Glycine + H+ + Lipoylprotein → S-Aminomethyldihydrolipoylprotein + CO2  (cytosol)
   Genes: g.32230.CDS.3051

13. glycine cleavage complex (GCCb), EC 2.1.2.10
   S-Aminomethyldihydrolipoylprotein + 5,6,7,8-Tetrahydrofolate → Dihydrolipolprotein + 5,10-Methylenetetrahydrofolate + Ammonium  (cytosol)
   Genes: (g.32230.CDS.3926 and g.32230.CDS.3781) or g.32230.CDS.3882

14. glycine-cleavage complex (GCCc), EC 1.8.1.4
   Dihydrolipolprotein + NAD+ → H+ + Lipoylprotein + NADH  (cytosol)
   Genes: g.32230.CDS.864 or (g.32230.CDS.3051 and g.32230.CDS.3926) or (unknown gene and g.32230.CDS.3926 and unknown gene)

15. glycine C-acetyltransferase irreversible (GLYATi)
   Acetyl-CoA + Glycine → L-2-amino-3-oxobutanoic acid + CoA  (cytosol)
   Genes: 566551.4.4340_4.peg

16. L-threonine dehydrogenase (THRD), EC 1.1.1.103
   NAD+ + L-threonine → L-2-amino-3-oxobutanoic acid + H+ + NADH  (cytosol)
   Genes: 566551.4.4341.peg

17. L-Threonine Deaminase (THRD_L), EC 4.3.1.19
   L-threonine → 2-Oxobutanoate + Ammonium  (cytosol)
   Genes: 566551.4.3573_2.peg or 566551.4.4401_3.peg

18. Phosphoserine Transaminase (PSERT), EC 2.6.1.52
   3-phosphonatooxypyruvate(3-) + L-glutamate → 2-Oxoglutarate + O-Phospho-L-serine  (cytosol)
   Genes: 566551.4.1203_2.peg

19. Phosphoserine Phosphatase (L-Serine) (PSP_L), EC 3.1.3.3
   H2O + O-Phospho-L-serine → phosphate + L-serine  (cytosol)
   Genes: 566551.4.3400_4.peg or 566551.4.3656_4.peg or 566551.4.412_4.peg

20. L-Serine hydro-lyase (adding homocysteine) (CYSTS2)
   Hydrogen sulfide + L-serine → L-cysteine + H2O  (cytosol)
   Genes: g.32230.CDS.1174

21. glycine hydroxymethyltransferase (GHMT2)
   L-serine + 5,6,7,8-Tetrahydrofolate → Glycine + H2O + 5,10-Methylenetetrahydrofolate  (cytosol)
   Genes: 566551.4.3207.peg

22. serine-pyruvate aminotransferase (SPTc), EC 2.6.1.51
   Pyruvate + L-serine ⇌ L-alanine + 3-hydroxypyruvate  (cytosol)
   Genes: g.32230.CDS.164 and g.32230.CDS.164

23. glycerate dehydrogenase (GLYD), EC 1.1.1.29
   H+ + 3-hydroxypyruvate + NADH ⇌ D-glycerate + NAD+  (cytosol)
   Genes: g.32230.CDS.1033 or g.32230.CDS.1033 or g.32230.CDS.1033

24. Glycerate dehydrogenase (NADP) (GLYDy), EC 1.1.1.79, 1.1.1.81
   H+ + 3-hydroxypyruvate + NADPH ⇌ D-glycerate + NADP+  (cytosol)
   Genes: g.32230.CDS.1033 or g.32230.CDS.1033

25. sarcosine oxidase (SARCOX), EC 1.5.3.1
   H2O + O2 + Sarcosine → formaldehyde + Glycine + Hydrogen peroxide  (cytosol)
   Genes: g.32230.CDS.183 and unknown gene

26. d_Serine deaminase (SERD_D), EC 4.3.1.18
   D-serine → Ammonium + Pyruvate  (cytosol)
   Genes: g.32230.CDS.4311